Oxidative phosphorylation in Kibdelosporangium aridum

Class: Energy metabolism. Proteins placed by automatic annotation (unreviewed entries).

Member: cytochrome-c oxidase (EC 7.1.1.9). Genes: SAMN05661093_03897 (A0A1W2E5K4), SAMN05661093_08457 (A0A1Y5Y577)
  4 Fe(II)-[cytochrome c] + O2 + 8 H(+)(in) = 4 Fe(III)-[cytochrome c] + 2 H2O + 4 H(+)(out) [RHEA:11436]
